CTP biosynthesis via de novo pathway in Arenimonas metalli CF5-1

Class: Pyrimidine metabolism. Proteins placed by automatic annotation (unreviewed entries).

Sub-pathway: UDP from UMP (UMPK route)
Step 1 of 1: UMP kinase (EC 2.7.4.22). Genes: pyrH (N787_10200, A0A091B4Y2)
  UMP + ATP = UDP + ADP [RHEA:24400]

Sub-pathway: CTP from UDP
Step 2 of 2: CTP synthase (glutamine hydrolyzing) (EC 6.3.4.2). Genes: pyrG (N787_05440, A0A091ANE4)
  UTP + L-glutamine + ATP + H2O = CTP + L-glutamate + ADP + phosphate + 2 H(+) [RHEA:26426]
  L-glutamine + H2O = L-glutamate + NH4(+) [RHEA:15889]
  UTP + NH4(+) + ATP = CTP + ADP + phosphate + 2 H(+) [RHEA:16597]
